Pathway: Other glycan degradation - Chryseobacterium camelliae
KEGG pathway ccab00511
Organism: Chryseobacterium camelliae (Prokaryotes > Bacteria > Bacteroidota > Chryseobacterium)
The steps and any description are KEGG's general ones. This genome's genes are matched to them by orthology.
Class: Metabolism > Glycan biosynthesis and metabolism

## Genes
- PFY12_15460: family 20 glycosylhydrolase [K12373; EC 3.2.1.52]
- PFY12_15505: glycoside hydrolase family 2 protein [K01192; EC 3.2.1.25]
- PFY12_00880: alpha-L-fucosidase [K01206; EC 3.2.1.51]
- PFY12_03870: alpha-L-fucosidase [K01206; EC 3.2.1.51]
- PFY12_15490: N(4)-(beta-N-acetylglucosaminyl)-L-asparaginase [K01444; EC 3.5.1.26]
- PFY12_01305: glycoside hydrolase family 30 protein [K01201; EC 3.2.1.45]
- PFY12_01290: glucosylceramidase [K01201; EC 3.2.1.45]
